EMBL GEMs Gordonia desulfuricans NBRC 100010: Glycine, serine, alanine, and threonine metabolism
Organism: Gordonia desulfuricans NBRC 100010
3 reactions and 2 genes.
The model file names no subsystems; reactions are grouped by the subsystem or pathway that their identifiers have in BiGG, VMH, KEGG or MetaCyc, so a group may be only a fragment of its pathway.

1. HSDx, EC 1.1.1.3
   L-Homoserine + NAD+ ⇌ L-Aspartate 4-semialdehyde + H+ + NADH  (cytosol)
   Genes: WP_059037320.1

2. L-allo-Threonine Aldolase (THRA2i), EC 4.1.2.5
   L-Allo-threonine → Acetaldehyde + Glycine  (cytosol)
   Genes: WP_059037335.1

3. Threonine aldolase (THRAi), EC 4.1.2.5
   L-Threonine → Acetaldehyde + Glycine  (cytosol)
   Genes: WP_059037335.1